Organism: Aquilegia oxysepala
Source: MapMan bin assignment (PLAZA 5.0)

Genes assigned to this bin (1):
- Aqoxy1G00300

MapMan bin: RNA processing > organelle machinery > RNA modification > tRNA modification > MnmA pathway > tRNA thiouridylase
Identifier: 16.11.3.1.1.1
Parent bin: RNA processing > organelle machinery > RNA modification > tRNA modification > MnmA pathway
